A KEGG organism pathway
Organism: Pseudomyrmex gracilis (graceful twig ant) (Eukaryotes > Animals > Insects > Hymenoptera)
Projected from a reference pathway through KEGG orthologs, so not all of it need apply to this organism.

Interactions and regulation (reference wiring, genes placed by orthology):
* Hrs binds TSG101.
* Tnpo-SR binds Cpsf6.
* Cpsf6 binds Tnpo-SR.
* Ran binds emb.
* Cdk9 phosphorylates Nelf-A/NELF-B/TH1 and spt4/Spt5.

Genes:
* 109853364: furin-like protease 1, isoforms 1/1-X/2 isoform X1 [K01349; EC 3.4.21.75]
* Cdk9 (109858424): cyclin-dependent kinase 9 [K02211; EC 2.7.11.22, 2.7.11.23]
* 109856867: CREB-binding protein isoform X1 [K04498; EC 2.3.1.48]
* 109859438: histone acetyltransferase KAT2A-like [K06062; EC 2.3.1.48]
* 109859441: histone acetyltransferase KAT2B-like isoform X1 [K06062; EC 2.3.1.48]
* Ran (109855901): GTP-binding nuclear protein Ran [K07936]
* 109855321: putative peptidyl-prolyl cis-trans isomerase dodo [K09578; EC 5.2.1.8]
* Snr1 (109855547): SWI\/SNF-related matrix-associated actin-dependent regulator of chromatin subfamily B member 1 [K11648]
* 109853583: E3 SUMO-protein ligase RanBP2-like isoform X1 [K12172; EC 2.3.2.-]
* Hrs (109862016): hepatocyte growth factor-regulated tyrosine kinase substrate [K12182]
* TSG101 (109858310): tumor susceptibility gene 101 protein [K12183]
* shrb (109853320): charged multivesicular body protein 4b [K12194]
* Vps20 (109852422): charged multivesicular body protein 6 [K12195]
* Vps4 (109860799): vacuolar protein-sorting-associated protein 4 [K12196]
* ALiX (109853590): programmed cell death 6-interacting protein [K12200]
* emb (109853218): exportin-1 [K14290]
* 109862179: nuclear pore complex protein Nup153 [K14296]
* Cpsf6 (109864193): cleavage and polyadenylation specificity factor subunit 6/7 [K14398]
* spt4 (109854016): transcription elongation factor SPT4 [K15171]
* Spt5 (109863900): transcription elongation factor SPT5 [K15172]
* Nelf-A (109856195): negative elongation factor A [K15179]
* NELF-B (109855533): negative elongation factor B [K15180]
* TH1 (109861685): negative elongation factor C/D [K15181]
* Su(Tpl) (109859001): RNA polymerase II elongation factor Ell isoform X1 [K15183]
* ear (109863625): YEATS domain-containing protein 1/3 [K15187]
* 109855914: cyclin T [K15188]
* Tnpo-SR (109856741): transportin-3 [K15436]
* BicD (109863387): protein bicaudal D [K18739]
* Jasper (109859097): PC4 and SFRS1-interacting protein isoform X1 [K25057]

Name of this pathway: Viral life cycle - HIV-1 - Pseudomyrmex gracilis (graceful twig ant)
KEGG pathway pgc03250
Class: Genetic Information Processing > Information processing in viruses
